# Pyrimidine metabolism - Lactobacillus crispatus
KEGG pathway lcr00240
Organism: Lactobacillus crispatus (Prokaryotes > Bacteria > Bacilli > Lactobacillus)
Derived from the reference map by orthology, which does not show that the pathway is active here.
Class: Metabolism > Nucleotide metabolism

## De novo pyrimidine biosynthesis, glutamine (+ PRPP) => UMP (module M00051, partly present)
1. L-Glutamine => Carbamoyl phosphate. 2 ATP + L-Glutamine + HCO3- + H2O <=> 2 ADP + Orthophosphate + L-Glutamate + Carbamoyl phosphate (R00575, EC 6.3.5.5). Catalysed by carbamoyl-phosphate synthase large subunit: carB1 (LCRIS_01131), carB2 (LCRIS_01369); carbamoyl-phosphate synthase small subunit: carA1 (LCRIS_01130), carA2 (LCRIS_01370).
2. Carbamoyl phosphate => N-Carbamoyl-L-aspartate. Carbamoyl phosphate + L-Aspartate <=> Orthophosphate + N-Carbamoyl-L-aspartate (R01397, EC 2.1.3.2). Catalysed by aspartate carbamoyltransferase catalytic subunit: pyrB (LCRIS_01372).
3. N-Carbamoyl-L-aspartate <=> (S)-Dihydroorotate. (S)-Dihydroorotate + H2O <=> N-Carbamoyl-L-aspartate (R01993, EC 3.5.2.3). Catalysed by dihydroorotase: pyrC (LCRIS_01371).
4. (S)-Dihydroorotate <=> Orotate. (S)-Dihydroorotate + Fumarate <=> Orotate + Succinate (R01867, EC 1.3.98.1). Catalysed by dihydroorotate dehydrogenase (fumarate): pyrD (LCRIS_01374).
5. Orotate + 5-Phospho-alpha-D-ribose 1-diphosphate <=> Orotidine 5'-phosphate. Orotidine 5'-phosphate + Diphosphate <=> Orotate + 5-Phospho-alpha-D-ribose 1-diphosphate (R01870, EC 2.4.2.10). Catalysed by orotate phosphoribosyltransferase: pyrE (LCRIS_01376).
6. Orotidine 5'-phosphate => UMP. Orotidine 5'-phosphate <=> UMP + CO2 (R00965, EC 4.1.1.23). Catalysed by orotidine-5'-phosphate decarboxylase: pyrF (LCRIS_01375).

## Pyrimidine deoxyribonucleotide biosynthesis, UDP => dTTP (module M00938, partly present)
1. UDP => dUDP. dUDP + Thioredoxin disulfide + H2O <=> Thioredoxin + UDP (R02018, EC 1.17.4.1). Catalysed by ribonucleoside-diphosphate reductase beta chain: nrdF (LCRIS_01778).
2. dUDP <=> dUTP. Reaction R02331. No gene is listed for this step.
3. dUTP => dUMP. dUTP + H2O <=> dUMP + Diphosphate (R02100, EC 3.6.1.23). Catalysed by dUTP diphosphatase: dut (LCRIS_00346).
4. dUMP => dTMP. dUMP + 5,10-Methylenetetrahydrofolate <=> Dihydrofolate + dTMP (R02101, EC 2.1.1.45). Catalysed by thymidylate synthase: thyA (LCRIS_00954).
5. dTMP => dTDP. ATP + dTMP <=> ADP + dTDP (R02094, EC 2.7.4.9). Catalysed by dTMP kinase: tmk (LCRIS_00382).
6. dTDP <=> dTTP. Reaction R02093. No gene is listed for this step.

## Pyrimidine ribonucleotide biosynthesis, UMP => UDP/UTP,CDP/CTP (module M00052, partly present)
1. UMP <=> UDP. ATP + UMP <=> ADP + UDP (R00158, EC 2.7.4.22). Catalysed by uridylate kinase: pyrH (LCRIS_01283).
2. UDP <=> UTP. Reaction R00156. No gene is listed for this step.
3. UTP => CTP. ATP + UTP + Ammonia <=> ADP + Orthophosphate + CTP (R00571, EC 6.3.4.2). Catalysed by CTP synthase: pyrG (LCRIS_00232). Alternatively: ATP + UTP + L-Glutamine + H2O <=> ADP + Orthophosphate + CTP + L-Glutamate (R00573, EC 6.3.4.2). Catalysed by CTP synthase: pyrG.
4. CTP <=> CDP. Reaction R00570. No gene is listed for this step.

## Further reactions
* Uracil => UMP. UMP + Diphosphate <=> Uracil + 5-Phospho-alpha-D-ribose 1-diphosphate (R00966, EC 2.4.2.9). Catalysed by uracil phosphoribosyltransferase: upp (LCRIS_00764); pyrimidine operon attenuation protein / uracil phosphoribosyltransferase: pyrR1 (LCRIS_00564), pyrR2 (LCRIS_01373).
* Uridine => UMP. ATP + Uridine <=> ADP + UMP (R00964, EC 2.7.1.48). Catalysed by uridine kinase: udk (LCRIS_00583).
* Uridine => UMP. UTP + Uridine <=> UDP + UMP (R00967). Catalysed by uridine kinase: udk.
* Uridine => UMP. GTP + Uridine <=> GDP + UMP (R00968, EC 2.7.1.48). Catalysed by uridine kinase: udk.
* Uridine => UMP. ITP + Uridine <=> IDP + UMP (R00970). Catalysed by uridine kinase: udk.
* Uridine => UMP. dGTP + Uridine <=> dGDP + UMP (R01880). Catalysed by uridine kinase: udk.
* Uridine => UMP. dTTP + Uridine <=> dTDP + UMP (R02097). Catalysed by uridine kinase: udk.
* Uridine => UMP. dCTP + Uridine <=> dCDP + UMP (R02327). Catalysed by uridine kinase: udk.
* Uridine => UMP. dUTP + Uridine <=> dUDP + UMP (R02332). Catalysed by uridine kinase: udk.
* dUMP => dUDP. ATP + dUMP <=> ADP + dUDP (R02098, EC 2.7.4.9). Catalysed by dTMP kinase: tmk.
* Deoxyuridine => dUMP. ATP + Deoxyuridine <=> ADP + dUMP (R02099, EC 2.7.1.21). Catalysed by thymidine kinase: tdk (LCRIS_00760).
* Thymidine => dTMP. ATP + Thymidine <=> ADP + dTMP (R01567, EC 2.7.1.21). Catalysed by thymidine kinase: tdk.
* UTP => dUTP. UTP + Formate <=> dUTP + CO2 + H2O (R11635, EC 1.1.98.6). Catalysed by ribonucleoside-triphosphate reductase (formate): nrdD (LCRIS_00155).
* Cytidine => CMP. ATP + Cytidine <=> ADP + CMP (R00513, EC 2.7.1.48). Catalysed by uridine kinase: udk.
* Cytidine => CMP. UTP + Cytidine <=> UDP + CMP (R00516). Catalysed by uridine kinase: udk.
* CMP <=> CDP. ATP + CMP <=> ADP + CDP (R00512, EC 2.7.4.25). Catalysed by CMP/dCMP kinase: cmk (LCRIS_01017).
* CDP => dCDP. dCDP + Thioredoxin disulfide + H2O <=> Thioredoxin + CDP (R02024, EC 1.17.4.1). Catalysed by ribonucleoside-diphosphate reductase beta chain: nrdF.
* dCMP => dUMP. dCMP + H2O <=> dUMP + Ammonia (R01663, EC 3.5.4.12). Catalysed by dCMP deaminase: comEB (LCRIS_00213).
* dCMP <=> dCDP. ATP + dCMP <=> ADP + dCDP (R01665, EC 2.7.4.25). Catalysed by CMP/dCMP kinase: cmk.
* Cytidine => CMP. GTP + Cytidine <=> GDP + CMP (R00517, EC 2.7.1.48). Catalysed by uridine kinase: udk.
* Cytidine => CMP. dATP + Cytidine <=> dADP + CMP (R01548). Catalysed by uridine kinase: udk.
* Cytidine => CMP. dGTP + Cytidine <=> dGDP + CMP (R02091). Catalysed by uridine kinase: udk.
* Cytidine => CMP. dCTP + Cytidine <=> dCDP + CMP (R02371). Catalysed by uridine kinase: udk.
* Cytidine => CMP. dUTP + Cytidine <=> dUDP + CMP (R02372). Catalysed by uridine kinase: udk.
* CTP => dCTP. CTP + Formate <=> dCTP + CO2 + H2O (R11636, EC 1.1.98.6). Catalysed by ribonucleoside-triphosphate reductase (formate): nrdD.
* P1,P4-Bis(5'-uridyl) tetraphosphate => UTP. P1,P4-Bis(5'-uridyl) tetraphosphate + H2O <=> UTP + UMP (R00969, EC 3.6.1.17). Catalysed by bis(5'-nucleosidyl)-tetraphosphatase: LCRIS_00471, LCRIS_01264.
* 2',3'-Cyclic UMP => 3'-UMP. 2',3'-Cyclic UMP + H2O <=> 3'-UMP (R03538, EC 3.1.4.16). Catalysed by 2',3'-cyclic-nucleotide 2'-phosphodiesterase / 3'-nucleotidase: LCRIS_01004.
* 3'-UMP => Uridine. 3'-UMP + H2O <=> Uridine + Orthophosphate (R01877, EC 3.1.3.6). Catalysed by 2',3'-cyclic-nucleotide 2'-phosphodiesterase / 3'-nucleotidase: LCRIS_01004.
* 2',3'-Cyclic CMP => 3'-CMP. 2',3'-Cyclic CMP + H2O <=> 3'-CMP (R03929, EC 3.1.4.16). Catalysed by 2',3'-cyclic-nucleotide 2'-phosphodiesterase / 3'-nucleotidase: LCRIS_01004.
* 3'-CMP => Cytidine. 3'-CMP + H2O <=> Cytidine + Orthophosphate (R02370, EC 3.1.3.6). Catalysed by 2',3'-cyclic-nucleotide 2'-phosphodiesterase / 3'-nucleotidase: LCRIS_01004.

## Compounds on the reference map, across all species
UDP; DNA; RNA; CMP; CTP; L-Glutamine; UTP; Urea; beta-Alanine; UMP; Uracil; CDP; 5-Phospho-alpha-D-ribose 1-diphosphate; Carbamoyl phosphate; Thymine; Thymidine; 3-Oxopropanoate; dCMP; Orotate; Uridine; (S)-Dihydroorotate; dTDP; dTMP; dUMP; Cytosine; Malonate; 5,6-Dihydrouracil; N-Carbamoyl-L-aspartate; dCTP; dTTP; dUTP; Cytidine; Deoxyuridine; 2-Deoxy-D-ribose 1-phosphate; dCDP; Barbiturate; Deoxycytidine; 3',5'-Cyclic CMP; 3-Hydroxypropanoate; Orotidine 5'-phosphate; Pseudouridine 5'-phosphate; (R)-3-Amino-2-methylpropanoate; dUDP; 3'-UMP; Carbamate; Pseudouridine; Methylmalonate; 2',3'-Cyclic CMP; 2',3'-Cyclic UMP; 5-Methylcytosine; 3-Ureidopropionate; 5-Hydroxymethyldeoxycytidylate; 5-Methylbarbiturate; 3'-CMP; P1,P4-Bis(5'-uridyl) tetraphosphate; 2'-Deoxy-5-hydroxymethylcytidine-5'-diphosphate; 2'-Deoxy-5-hydroxymethylcytidine-5'-triphosphate; 3-Oxo-3-ureidopropanoate; (Z)-3-Ureidoacrylate peracid; (Z)-3-Peroxyaminoacrylate; Aminoacrylate; Ureidoacrylate; 3-Oxo-3-ureidoisobutyrate; (R)-5,6-Dihydrothymine; (R)-3-Ureidoisobutyrate; 3',5'-Cyclic UMP

## Related pathways
* Pentose phosphate pathway; Arginine biosynthesis; Alanine, aspartate and glutamate metabolism; Valine, leucine and isoleucine degradation
